# Protein biosynthesis > aminoacyl-tRNA synthetase activities > glutamyl-tRNA-dependent amidotransferase complex > component GatB

Organism: Solanum lycopersicum
Source: MapMan bin assignment (MapMan store resource 539)

Genes assigned to this bin (1):
- GATB

Identifier: 17.2.8.2
Parent bin: Protein biosynthesis > aminoacyl-tRNA synthetase activities > glutamyl-tRNA-dependent amidotransferase complex
